Protein lipoylation via exogenous pathway in Protomyces lactucae-debilis

Class: Protein modification. Proteins placed by automatic annotation (unreviewed entries).

Other members. Genes: BCR37DRAFT_232641 (A0A1Y2EPD3)
